Lipoprotein biosynthesis (signal peptide cleavage) in Prevotella bivia DSM 20514

Class: Protein modification. Proteins placed by automatic annotation (unreviewed entries).

Other members. Genes: lspA (PrebiDRAFT_1579, I4ZAN2)
